Organism: Coffea canephora
Source: MapMan bin assignment (PLAZA 5.0)

Enoyl-CoA hydratase (1):
Cc05_g09740

Hydroxyacyl-CoA dehydrogenase (1):
Cc09_g04300

3-ketoacyl-CoA thiolase (2):
Cc01_g17280 Cc03_g07290

Acetyl-CoA carboxylase (1):
Cc10_g05850

MapMan bin: Secondary metabolism > phenolics > flavonoid biosynthesis > polyketide/acetate pathway
Identifier: 9.2.2.1
Parent bin: Secondary metabolism > phenolics > flavonoid biosynthesis
Child terms with annotated genes: Secondary metabolism > phenolics > flavonoid biosynthesis > polyketide/acetate pathway > enoyl-CoA hydratase (ECH) (1); Secondary metabolism > phenolics > flavonoid biosynthesis > polyketide/acetate pathway > hydroxyacyl-CoA dehydrogenase (HCD) (1); Secondary metabolism > phenolics > flavonoid biosynthesis > polyketide/acetate pathway > 3-ketoacyl-CoA thiolase (KAT) (2); Secondary metabolism > phenolics > flavonoid biosynthesis > polyketide/acetate pathway > acetyl-CoA carboxylase (ACC) (1)
